MapMan bin: Protein homeostasis > protein quality control > smallHsp holdase chaperone activities > class-ER protein
Species: Zea mays
Database: MapMan bin assignment (PLAZA 5.0)
Identifier: 19.1.8.12
Parent bin: Protein homeostasis > protein quality control > smallHsp holdase chaperone activities

Genes assigned to this bin (3):
- LOC100283239 (22.0 kDa class IV heat shock protein)
- LOC100284772 (22.0 kDa class IV heat shock protein)
- LOC100282088 (22.0 kDa class IV heat shock protein)
